A KEGG organism pathway
Organism: Scophthalmus maximus (turbot) (Eukaryotes > Animals > Fishes > other Teleostei)
The steps and any description are KEGG's general ones. This genome's genes are matched to them by orthology.

Reactions
- (Glc)3 (GlcNAc)2 (Man)9 (PP-Dol)1 + Protein asparagine => Dolichyl diphosphate + (Glc)3 (GlcNAc)2 (Man)9 (Asn)1. Protein asparagine + G00008 <=> Dolichyl diphosphate + G00009 (R05976, EC 2.4.99.18). Catalysed by dolichyl-diphosphooligosaccharide---protein glycosyltransferase subunit 4: ost4 (118290196); dolichyl-diphosphooligosaccharide---protein glycosyltransferase: 118292442, stt3a (118300603), 118302363; dolichyl-diphosphooligosaccharide---protein glycosyltransferase subunit 1 (ribophorin I): rpn1 (118309500); dolichyl-diphosphooligosaccharide---protein glycosyltransferase subunit 2 (ribophorin II): rpn2 (118310105); dolichyl-diphosphooligosaccharide---protein glycosyltransferase subunit DAD1/OST2: dad1 (118310581); dolichyl-diphosphooligosaccharide---protein glycosyltransferase subunit DDOST/WBP1: ddost (118317242); dolichyl-diphosphooligosaccharide---protein glycosyltransferase subunit MAGT1/TUSC3: tusc3 (118312611), 118319002; oligosaccharyltransferase complex subunit OSTC: ostc (118288424); transmembrane protein 258: tmem258 (118314704); dolichyl-diphosphooligosaccharide--protein glycosyltransferase subunit KCP2: krtcap2 (118313222).
- (GlcNAc)2 (Man)9 (Asn)1 => (GlcNAc)2 (Man)8 (Asn)1. H2O + G00011 <=> D-Mannose + G10694 (R06722, EC 3.2.1.209). Catalysed by endoplasmic reticulum Man9GlcNAc2 1,2-alpha-mannosidase: man1b1a (118285032), man1b1b (118313379).
- (GlcNAc)2 (Man)8 (Asn)1 => (GlcNAc)2 (Man)5 (Asn)1. G10694 + 3 H2O <=> G00012 + 3 D-Mannose (R12479, EC 3.2.1.113). Catalysed by mannosyl-oligosaccharide alpha-1,2-mannosidase: man1a1 (118289938), 118299107, man1a2 (118320413).
- (GlcNAc)2 (Man)5 (Asn)1 => (GlcNAc)3 (Man)5 (Asn)1. UDP-N-acetyl-D-glucosamine + G00012 <=> UDP + G00013 (R05983, EC 2.4.1.101). Catalysed by alpha-1,3-mannosyl-glycoprotein beta-1,2-N-acetylglucosaminyltransferase: mgat1a (118310415), mgat1b (118311049).
- (GlcNAc)3 (Man)5 (Asn)1 => (GlcNAc)3 (Man)3 (Asn)1. G00013 + 2 H2O <=> G00014 + 2 alpha-D-Mannose (R05984, EC 3.2.1.114). Catalysed by alpha-mannosidase II: man2a1 (118284525), man2a2 (118315804).
- (GlcNAc)3 (Man)3 (Asn)1 => (GlcNAc)4 (Man)3 (Asn)1. UDP-N-acetyl-D-glucosamine + G00014 <=> UDP + G00015 (R05985, EC 2.4.1.143). Catalysed by alpha-1,6-mannosyl-glycoprotein beta-1,2-N-acetylglucosaminyltransferase: si:ch73-91k6.2 (118289728), mgat2 (118290381).
- (GlcNAc)4 (Man)3 (Asn)1 => Core fucose. GDP-L-fucose + G00015 <=> GDP + Core fucose (R05988, EC 2.4.1.68). Catalysed by glycoprotein 6-alpha-L-fucosyltransferase: fut8b (118289892).
- Core fucose => (Gal)2 (GlcNAc)4 (LFuc)1 (Man)3 (Asn)1. 2 UDP-D-galactose + Core fucose <=> 2 UDP + G00017 (R05989, EC 2.4.1.38). Catalysed by beta-1,4-galactosyltransferase 1: b4galt1l (118320057); beta-1,4-galactosyltransferase 2: b4galt2 (118310927); beta-1,4-galactosyltransferase 3: si:dkey-199f5.8 (118315798), b4galt3 (118317216).
- (GlcNAc)3 (Man)3 (Asn)1 => (GlcNAc)3 (LFuc)1 (Man)3 (Asn)1. GDP-L-fucose + G00014 <=> GDP + G10770 (R09319, EC 2.4.1.68). Catalysed by glycoprotein 6-alpha-L-fucosyltransferase: fut8b.
- (Gal)1 (GlcNAc)3 (LFuc)1 (Man)3 (Asn)1 => (Gal)1 (GlcNAc)2 (LFuc)1 (Man)3 (Asn)1. G13057 + H2O <=> N-Acetyl-D-glucosamine + G13058 (R09323, EC 3.2.1.52). Catalysed by hexosaminidase: hexd (118287052).
- UDP-N-acetyl-D-glucosamine + N-Acetyl-D-glucosaminyldiphosphodolichol <=> UDP + N,N'-Chitobiosyldiphosphodolichol (R05970, EC 2.4.1.141). Catalysed by beta-1,4-N-acetylglucosaminyltransferase: alg13 (118312229), zgc:92907 (118319621); beta-1,4-N-acetylglucosaminyltransferase: alg14 (118291114).
- GDP-D-mannose + N,N'-Chitobiosyldiphosphodolichol <=> GDP + G00003 (R05972, EC 2.4.1.142). Catalysed by beta-1,4-mannosyltransferase: alg1 (118289119).
- GDP-D-mannose + G00003 <=> GDP + G00004 (R05973, EC 2.4.1.132). Catalysed by alpha-1,3/alpha-1,6-mannosyltransferase: alg2 (118306629).
- UDP-N-acetyl-D-glucosamine + G00015 <=> UDP + G00020 (R05987, EC 2.4.1.145). Catalysed by alpha-1,3-mannosylglycoprotein beta-1,4-N-acetylglucosaminyltransferase A/B: 118319665, 118319966, mgat4a (118320510).
- G00005 + GDP-D-mannose <=> G10526 + GDP (R06127, EC 2.4.1.131). Catalysed by alpha-1,2-mannosyltransferase: 118282821, alg11 (118301363).
- G10526 + GDP-D-mannose <=> G00006 + GDP (R06128, EC 2.4.1.131). Catalysed by alpha-1,2-mannosyltransferase: 118282821, alg11.
- GDP-D-mannose + G00004 <=> GDP + G00005 (R06238, EC 2.4.1.257). Catalysed by alpha-1,3/alpha-1,6-mannosyltransferase: alg2.
- Dolichyl phosphate D-mannose + G00006 <=> Dolichyl phosphate + G10595 (R06258, EC 2.4.1.258). Catalysed by alpha-1,3-mannosyltransferase: alg3 (118310759).
- Dolichyl phosphate D-mannose + G10596 <=> Dolichyl phosphate + G10597 (R06260, EC 2.4.1.260). Catalysed by alpha-1,6-mannosyltransferase: alg12 (118317829).
- Dolichyl phosphate D-mannose + G10597 <=> Dolichyl phosphate + G00007 (R06261, EC 2.4.1.261). Catalysed by alpha-1,2-mannosyltransferase: alg9 (118300793).

Interactions and regulation (reference wiring, genes placed by orthology)
- man1b1a/man1b1b is linked to man1a1/man1a2/118299107 [MAN1A_C] (relation type not given).
- man1a1/man1a2/118299107 [MAN1A_C] is linked to mgat1a/mgat1b (relation type not given).
- mgat1a/mgat1b is linked to man2a1/man2a2 (relation type not given).
- man2a1/man2a2 is linked to mgat2/si:ch73-91k6.2 (relation type not given).

Other genes on the map
- st3gal3b (118311574): ST3 beta-galactoside alpha-2,3-sialyltransferase 3b isoform X1 [K00781; EC 2.4.3.6]
- 118318588: CMP-N-acetylneuraminate-beta-1,4-galactoside alpha-2,3-sialyltransferase isoform X1 [K00781; EC 2.4.3.6]
- b4galnt3b (118314802): beta-1,4-N-acetylgalactosaminyltransferase 3 [K09656; EC 2.4.1.244]
- b4galnt4a (118315102): N-acetyl-beta-glucosaminyl-glycoprotein 4-beta-N-acetylgalactosaminyltransferase 1 isoform X1 [K09657; EC 2.4.1.244]
- hexb (118300568): beta-hexosaminidase subunit beta isoform X1 [K12373; EC 3.2.1.52]
- mgat4c (118315836): alpha-1,3-mannosyl-glycoprotein 4-beta-N-acetylglucosaminyltransferase C [K13748; EC 2.4.1.201, 2.4.1.145]
- 118315933: alpha-1,3-mannosyl-glycoprotein 4-beta-N-acetylglucosaminyltransferase C-like [K13748; EC 2.4.1.201, 2.4.1.145]
- zgc:101663 (118316607): alpha-1,3-mannosyl-glycoprotein 4-beta-N-acetylglucosaminyltransferase C [K13748; EC 2.4.1.201, 2.4.1.145]

The pathway described above: Various types of N-glycan biosynthesis - Scophthalmus maximus (turbot)
KEGG pathway smau00513
Class: Metabolism > Glycan biosynthesis and metabolism

Modules complete in this genome
- N-glycosylation by oligosaccharyltransferase (M00072)
